RNA biosynthesis > transcriptional regulation > AP2/ERF  transcription factor superfamily
Solanum lycopersicum, MapMan bin assignment (MapMan store resource 539)

Identifier: 15.5.7
Parent bin: RNA biosynthesis > transcriptional regulation
Child terms with annotated genes: RNA biosynthesis > transcriptional regulation > AP2/ERF  transcription factor superfamily > transcription factor (ERF) (83); RNA biosynthesis > transcriptional regulation > AP2/ERF  transcription factor superfamily > transcription factor (DREB) (42); RNA biosynthesis > transcriptional regulation > AP2/ERF  transcription factor superfamily > transcription factor (AP2) (23); RNA biosynthesis > transcriptional regulation > AP2/ERF  transcription factor superfamily > transcription factor (APD1) (1); RNA biosynthesis > transcriptional regulation > AP2/ERF  transcription factor superfamily > transcription factor (AP2-RAV) (3)

RNA biosynthesis > transcriptional regulation > AP2/ERF  transcription factor superfamily > transcription factor (ERF) (83):
Solyc08g078190 PTI5 ERF-H2 LOC101252516 Solyc03g093560 LOC101246862 ERF3 ERF-F7 ERF-H3 ERF-J1 JERF3 ERF52 LFS Solyc01g005630 ERF-A2 JERF1 ERF2 Solyc01g008890 LOC101259143 ERF-D8 ERF-A1 ERF-D4 ERF-J2 ERF-H1 ERF-H19
CRF6 Solyc05g009250 LOC101262522 ERF-D1 ERF-F6 ERF-D2 Solyc05g052050 ERF-H18 JRE6 ERF-D9 LOC101251748 ERF-B4 Solyc10g050960 ERF-C9 ERF-C8 ERF36 ERF-B12 LOC101245636 ERF-C10 ERF-A5 ERF-E5 LOC101261887 Solyc02g077360 PTI6 ERF-C3
ERF-D3 Solyc03g118190 Solyc03g005510 CRF5 ERF-F4 CRF7 ERF-F8 LOC101264747 Solyc12g009490 ERF84 ERF-A4 ERF4 LOC101260767 Solyc05g052040 Solyc01g090370 JRE1 ERF-D5 Solyc03g119580 LOC101267105 Solyc03g119800 JRE2 Solyc10g080650 LOC101248529 ERF-B5 EREB
ERF-C7 ERF7 ERF-F3 Solyc02g077840 LOC606712 CRF4 LOC101261069 ERF6

RNA biosynthesis > transcriptional regulation > AP2/ERF  transcription factor superfamily > transcription factor (DREB) (42):
Solyc05g052410, LOC109119806, ERF-H9, LOC101256347, LOC101245414, ERF-H8, ERF-H7, Solyc12g056980, DREB3, Solyc02g093130, LOC101246474, LOC101253257, Solyc03g095977, Solyc01g090560, LOC101268766, DREB1, ERF-H6, Solyc04g054910, LOC101268444, Solyc08g082210, Solyc10g080310, LOC101258880, LOC101264838, LOC101263186, ERF-H13,
LOC101266387, Solyc08g078410, ERF-H5, LOC101246344, CBF1, DREB2, Solyc04g050750, LOC101246953, LOC104648613, Solyc10g076370, Solyc04g078640, LOC101262848, Solyc08g078420, Solyc12g044390, Solyc03g095973, LOC101268109, LOC101257505

RNA biosynthesis > transcriptional regulation > AP2/ERF  transcription factor superfamily > transcription factor (AP2) (23):
ANT, AP2a, AP2b, AP2c, AP2e, LIA, LOC101244632, LOC101248536, LOC101250281, LOC101252772, LOC101253986, LOC101257035, LOC101259280, LOC101259843, LOC138349168, Solyc01g096860, Solyc02g030210, Solyc06g068570, Solyc07g018290, Solyc08g076380, Solyc10g084340, Solyc11g061750, Solyc11g072600

RNA biosynthesis > transcriptional regulation > AP2/ERF  transcription factor superfamily > transcription factor (APD1) (1):
LOC101250625

RNA biosynthesis > transcriptional regulation > AP2/ERF  transcription factor superfamily > transcription factor (AP2-RAV) (3):
LOC104646413, RAV2, Solyc04g007000
